Organism: Brassica rapa
Source: MapMan bin assignment (PLAZA 5.0)

Genes assigned to this bin (3):
- BraA09t37433Z
- BraA06t23919Z
- BraA08t35313Z

MapMan bin: Protein translocation > nucleus > nucleocytoplasmic transport > nuclear pore complex (NPC) > central subcomplex > nucleoporin (NUP98)
Identifier: 23.5.1.1.6.1
Parent bin: Protein translocation > nucleus > nucleocytoplasmic transport > nuclear pore complex (NPC) > central subcomplex
